KBase model GCF_000015005.1: Synthesis and degradation of ketone bodies
Organism: Mycolicibacterium smegmatis MC2 155
3 reactions and 7 genes.
The model file names no subsystems; reactions are grouped by the subsystem or pathway that their identifiers have in BiGG, VMH, KEGG or MetaCyc, so a group may be only a fragment of its pathway.

- NAD + (R)-3-Hydroxybutanoate <=> NADH + H+ + Acetoacetate in the cytosol. (R)-3-Hydroxybutanoate:NAD+ oxidoreductase (EC 1.1.1.30), encoded by MSMEG_6026 and MSMEG_1630.
- Succinyl-CoA + Acetoacetate <=> Succinate + Acetoacetyl-CoA in the cytosol. succinyl-CoA:acetoacetate CoA-transferase (EC 2.8.3.5), encoded by MSMEG_1899 or MSMEG_1898.
- HMG-CoA <=> Acetyl-CoA + Acetoacetate in the cytosol. (S)-3-hydroxy-3-methylglutaryl-CoA acetoacetate-lyase (acetyl-CoA-forming) (EC 4.1.3.4), encoded by MSMEG_4713 and MSMEG_2024 and MSMEG_2072.

Genes: MSMEG_1899, MSMEG_1898, MSMEG_6026, MSMEG_1630, MSMEG_4713, MSMEG_2024, MSMEG_2072